Cell cycle organisation > DNA replication > elongation > DNA polymerase alpha complex > primase component POLA4
Aegilops tauschii, MapMan bin assignment (PLAZA 5.0)

Identifier: 13.2.3.1.4
Parent bin: Cell cycle organisation > DNA replication > elongation > DNA polymerase alpha complex

Genes assigned to this bin (1):
- AET1Gv20564100
